D-Amino acid metabolism - Pseudalkalibacillus nanhaiensis
KEGG pathway pnh00470
Organism: Pseudalkalibacillus nanhaiensis (Prokaryotes > Bacteria > Bacilli > Pseudalkalibacillus)
Derived from the reference map by orthology, which does not show that the pathway is active here.
Only part of this genome's gene assignments is listed here.
Class: Metabolism > Metabolism of other amino acids

Reactions
- D-Ornithine <=> 5-Amino-2-oxopentanoic acid. D-Ornithine + 2-Oxo acid <=> 5-Amino-2-oxopentanoic acid + D-Amino acid (R02459, EC 2.6.1.21). Catalysed by D-alanine transaminase: dat (V1497_09065).
- D-Arginine <=> 5-Guanidino-2-oxopentanoate. D-Arginine + 2-Oxo acid <=> 5-Guanidino-2-oxopentanoate + D-Amino acid (R02924, EC 2.6.1.21). Catalysed by D-alanine transaminase: dat.
- L-Alanine <=> D-Alanine (R00401, EC 5.1.1.1). Catalysed by alanine racemase: alr (V1497_01405).
- D-Alanine <=> Pyruvate. D-Alanine + 2-Oxoglutarate <=> Pyruvate + D-Glutamate (R01148, EC 2.6.1.21). Catalysed by D-alanine transaminase: dat.
- D-Alanine <=> Pyruvate. D-Amino acid + Pyruvate <=> 2-Oxo acid + D-Alanine (R01344, EC 2.6.1.21). Catalysed by D-alanine transaminase: dat.
- D-Glutamine => D-Glutamate. D-Glutamine + H2O <=> D-Glutamate + Ammonia (R01579, EC 3.5.1.2). Catalysed by glutaminase: glsA (V1497_05840), glsA (V1497_07550); phosphoribosylformylglycinamidine synthase subunit PurQ / glutaminase: purQ (V1497_01855).
- D-Glutamate => UDP-N-acetylmuramoyl-L-alanyl-D-glutamate. ATP + UDP-N-acetylmuramoyl-L-alanine + D-Glutamate <=> ADP + Orthophosphate + UDP-N-acetylmuramoyl-L-alanyl-D-glutamate (R02783, EC 6.3.2.9). Catalysed by UDP-N-acetylmuramoylalanine--D-glutamate ligase: murD (V1497_07800).
- L-Glutamate <=> D-Glutamate (R00260, EC 5.1.1.3). Catalysed by glutamate racemase: racE (V1497_13560).
- D-Phenylalanine <=> Phenylpyruvate. D-Phenylalanine + 2-Oxoglutarate <=> Phenylpyruvate + D-Glutamate (R01582, EC 2.6.1.21). Catalysed by D-alanine transaminase: dat.
- LL-2,6-Diaminoheptanedioate <=> meso-2,6-Diaminoheptanedioate (R02735, EC 5.1.1.7). Catalysed by diaminopimelate epimerase: dapF (V1497_15230).
- meso-2,6-Diaminoheptanedioate => L-Lysine. meso-2,6-Diaminoheptanedioate <=> L-Lysine + CO2 (R00451, EC 4.1.1.20). Catalysed by diaminopimelate decarboxylase: lysA (V1497_11170).
- D-Lysine => 6-Amino-2-oxohexanoate. D-Lysine + 2-Oxo acid <=> 6-Amino-2-oxohexanoate + D-Amino acid (R02851, EC 2.6.1.21). Catalysed by D-alanine transaminase: dat.
